# Amino acid metabolism > biosynthesis > shikimate family > tryptophan > indole-3-glycerol phosphate synthase

Organism: Vanilla planifolia
Source: MapMan bin assignment (PLAZA 5.0)

Genes assigned to this bin (1):
- HPP92_022822

Identifier: 4.1.5.3.4
Parent bin: Amino acid metabolism > biosynthesis > shikimate family > tryptophan
